Biosynthesis of DPAn-3-derived 13-series resolvins

Organism: Xenopus tropicalis
Source: Reactome R-XTR-9026403; GO: long-chain fatty acid biosynthetic process (GO:0042759)

Inferred computationally, by protein orthology, from the curated human pathway; names of forms and residue numbers follow that pathway's proteins.

References, PMID: 28408222, 27704804, 26236990, 21839682

Parent pathway: Biosynthesis of DPAn-3 SPMs

Steps:

Step 1: ALOX5 oxidises 13(R)-HDPAn-3 to RvT1-4
Inputs: 13(R)-HDPAn-3 + O2
Outputs: RvT1-4
Compartment: cytosol
Catalysed by: ALOX5(1-674), oxidoreductase activity, acting on single donors with incorporation of molecular oxygen (EC 1.13)
Where:
  13(R)-HDPAn-3 = (7Z,10Z,13R,14E,16Z,19Z)-13-hydroxydocosapentaenoate
  RvT1-4 = any of RvT1, RvT2, RvT3, RvT4
  RvT1 = resolvin T1(1-)
  RvT2 = resolvin T2(1-)
  RvT3 = resolvin T3(1-)
  RvT4 = resolvin T4(1-)
References, PMID: 27704804, 26236990, 28465323

Participating genes (1): alox5